# Homologous recombination - Latilactobacillus sakei subsp. sakei
KEGG pathway lsa03440
Organism: Latilactobacillus sakei subsp. sakei (Prokaryotes > Bacteria > Bacilli > Latilactobacillus)
Genes are placed on KEGG's reference pathway by orthology. The organism may not use every step.
Class: Genetic Information Processing > Replication and repair

## Genes
- recJ (LCA_1277): Single-strand DNA-specific exonuclease RecJ [K07462; EC 3.1.-.-]
- ssb (LCA_0008): Single-stranded DNA binding protein (Ssb) [K03111]
- recF (LCA_0004): DNA repair and recombination protein RecF (Recombinational DNA repair ATPase) [K03629]
- recO (LCA_0879): DNA repair protein O [K03584]
- recR (LCA_0338): Recombination DNA repair protein RecR [K06187]
- recA (LCA_0487): DNA recombinase [K03553]
- polA (LCA_1406): DNA-directed DNA polymerase I [K02335; EC 2.7.7.7]
- ruvA (LCA_0366): Holliday junction DNA helicase RuvA [K03550]
- ruvB (LCA_0367): Holliday junction DNA helicase RuvB [K03551; EC 5.6.2.4]
- recG (LCA_0699): ATP-dependent DNA helicase, RecG [K03655; EC 5.6.2.4]
- recD (LCA_0805): Exodeoxyribonuclease V, alpha subunit [K03581; EC 3.1.11.5]
- dnaE (LCA_1034): DNA-directed DNA polymerase III, alpha subunit [K02337; EC 2.7.7.7]
- polC (LCA_1256): DNA-directed DNA polymerase III, polC-type [K03763; EC 2.7.7.7]
- dnaN (LCA_0002): DNA-directed DNA polymerase III, beta subunit [K02338; EC 2.7.7.7]
- dnaX (LCA_0336): DNA-directed DNA polymerase III, gamma/tau subunit [K02343; EC 2.7.7.7]
- holA (LCA_1068): DNA-directed DNA polymerase III, delta subunit [K02340; EC 2.7.7.7]
- holB (LCA_0342): DNA-directed DNA polymerase III, delta prime subunit [K02341; EC 2.7.7.7]
- dnaQ (LCA_1339): DNA-directed DNA polymerase III, epsilon subunit [K02342; EC 2.7.7.7]
- priA (LCA_0688): Primosomal replication protein N (factor Y) [K04066; EC 5.6.2.4]
